A KEGG organism pathway
Organism: Mycoplasmopsis gallinacea (Prokaryotes > Bacteria > Mycoplasmatota > Mycoplasmopsis)
The steps and any description are KEGG's general ones. This genome's genes are matched to them by orthology.
Only part of this genome's gene assignments is listed here.

Genes:
  secA (VO56_01415): preprotein translocase subunit SecA [K03070; EC 7.4.2.8]
  VO56_03055: cell division protein FtsY [K03110]

This pathway is Bacterial secretion system - Mycoplasmopsis gallinacea.
KEGG pathway mgb03070
Class: Environmental Information Processing > Membrane transport

Gram-negative bacteria secrete a wide range of proteins whose functions include biogenesis of organelles, such as pilli and flagella, nutrient acquisition, virulence, and efflux of drugs and other toxins. Six distinct secretion systems have been shown to mediate protein export through the inner and outer membranes of Gram-negative bacteria. These pathways are highly conserved throughout the Gram-negative bacterial species. In Gram-positive bacteria, secreted proteins are commonly translocated across the single membrane by the Sec pathway or the two-arginine (Tat) pathway.
